Cytoskeleton organisation > actin and tubulin folding > CCT chaperonin folding complex > subunit epsilon (CCT5)
Marchantia polymorpha, MapMan bin assignment (MapMan store resource 538)

Identifier: 20.3.1.5
Parent bin: Cytoskeleton organisation > actin and tubulin folding > CCT chaperonin folding complex

Genes assigned to this bin (1):
- mapoly0051s0088
